Organism: Chenopodium quinoa
Source: MapMan bin assignment (MapMan store resource 546)

Heterodimer (10):
aur62008991-ra, aur62008993-ra, aur62008994-ra, aur62018154-ra, aur62023307-ra, aur62023308-ra, aur62023310-ra, aur62035539-ra, aur62042566-ra, yp_009380136.1

Assembly (24):
aur62000123-ra, aur62001281-ra, aur62004874-ra, aur62011130-ra, aur62012751-ra, aur62013357-ra, aur62013788-ra, aur62014288-ra, aur62017477-ra, aur62018567-ra, aur62019304-ra, aur62020851-ra, aur62021907-ra, aur62022174-ra, aur62022776-ra, aur62023368-ra, aur62025283-ra, aur62025725-ra, aur62028287-ra, aur62029228-ra, aur62031879-ra, aur62034147-ra, aur62037607-ra, aur62037798-ra

Regulation (12):
aur62001263-ra, aur62005833-ra, aur62010338-ra, aur62012129-ra, aur62014995-ra, aur62016883-ra, aur62023927-ra, aur62025747-ra, aur62029126-ra, aur62032826-ra, aur62038312-ra, aur62040707-ra

MapMan bin: Photosynthesis > calvin cycle > ribulose-1,5-bisphosphat carboxylase/oxygenase (RuBisCo) activity
Identifier: 1.2.1
Parent bin: Photosynthesis > calvin cycle
Child terms with annotated genes: Photosynthesis > calvin cycle > ribulose-1,5-bisphosphat carboxylase/oxygenase (RuBisCo) activity > RuBisCo heterodimer (10); Photosynthesis > calvin cycle > ribulose-1,5-bisphosphat carboxylase/oxygenase (RuBisCo) activity > RuBisCo assembly (24); Photosynthesis > calvin cycle > ribulose-1,5-bisphosphat carboxylase/oxygenase (RuBisCo) activity > RuBisCo regulation (12)
